Protein ubiquitination in Hibiscus syriacus (part 2 of 2)

Class: Protein modification. Proteins placed by automatic annotation (unreviewed entries).

  More genes: F3Y22_tig00110885pilonHSYRG00052 (A0A6A2ZKJ2), F3Y22_tig00110833pilonHSYRG00099 (A0A6A2ZKM6), F3Y22_tig00110860pilonHSYRG00034 (A0A6A2ZKR0), F3Y22_tig00110858pilonHSYRG00046 (A0A6A2ZLE9), F3Y22_tig00110831pilonHSYRG00168 (A0A6A2ZLN4), F3Y22_tig00110833pilonHSYRG00160 (A0A6A2ZLP1), F3Y22_tig00110831pilonHSYRG00431 (A0A6A2ZLV0), F3Y22_tig00110831pilonHSYRG00562 (A0A6A2ZLY5), F3Y22_tig00110819pilonHSYRG00123 (A0A6A2ZM91), F3Y22_tig00110819pilonHSYRG00429 (A0A6A2ZM93), F3Y22_tig00110819pilonHSYRG00028 (A0A6A2ZMI7), F3Y22_tig00110814pilonHSYRG00040 (A0A6A2ZMJ0), F3Y22_tig00110819pilonHSYRG00072 (A0A6A2ZN38), F3Y22_tig00110814pilonHSYRG00038 (A0A6A2ZN74), F3Y22_tig00110813pilonHSYRG00107 (A0A6A2ZND7), F3Y22_tig00110813pilonHSYRG00118 (A0A6A2ZNK3), F3Y22_tig00110813pilonHSYRG00233 (A0A6A2ZNQ4), F3Y22_tig00110819pilonHSYRG00124 (A0A6A2ZNT9), F3Y22_tig00110831pilonHSYRG00603 (A0A6A2ZPA4), F3Y22_tig00110794pilonHSYRG00012 (A0A6A2ZPB9), F3Y22_tig00110828pilonHSYRG00090 (A0A6A2ZPL3), F3Y22_tig00110813pilonHSYRG00093 (A0A6A2ZPN2), F3Y22_tig00110813pilonHSYRG00227 (A0A6A2ZPS9), F3Y22_tig00110793pilonHSYRG00123 (A0A6A2ZQK3), F3Y22_tig00110785pilonHSYRG00122 (A0A6A2ZQN9), F3Y22_tig00110794pilonHSYRG00182 (A0A6A2ZQW9), F3Y22_tig00110783pilonHSYRG00310 (A0A6A2ZR02), F3Y22_tig00110785pilonHSYRG00192 (A0A6A2ZRA4), F3Y22_tig00110762pilonHSYRG00008 (A0A6A2ZSB9), F3Y22_tig00110770pilonHSYRG00054 (A0A6A2ZSG3), F3Y22_tig00110745pilonHSYRG00055 (A0A6A2ZSL2), F3Y22_tig00110788pilonHSYRG00016 (A0A6A2ZSN1), F3Y22_tig00110783pilonHSYRG00344 (A0A6A2ZST9), F3Y22_tig00110761pilonHSYRG00033 (A0A6A2ZSW5), F3Y22_tig00110783pilonHSYRG00094 (A0A6A2ZSX6), F3Y22_tig00110773pilonHSYRG00108 (A0A6A2ZTE3), F3Y22_tig00110729pilonHSYRG00147 (A0A6A2ZTL0), F3Y22_tig00110721pilonHSYRG00016 (A0A6A2ZTQ5), F3Y22_tig00110733pilonHSYRG00268 (A0A6A2ZTQ8), F3Y22_tig00110717pilonHSYRG00022 (A0A6A2ZU21), F3Y22_tig00110705pilonHSYRG00010 (A0A6A2ZU91), F3Y22_tig00110770pilonHSYRG00060 (A0A6A2ZUK9), F3Y22_tig00110729pilonHSYRG00153 (A0A6A2ZUL5), F3Y22_tig00110705pilonHSYRG00015 (A0A6A2ZUM6), F3Y22_tig00110694pilonHSYRG00286 (A0A6A2ZUV3), F3Y22_tig00110678pilonHSYRG00177 (A0A6A2ZVA8), F3Y22_tig00110678pilonHSYRG00275 (A0A6A2ZVK8), F3Y22_tig00110676pilonHSYRG00059 (A0A6A2ZVW1), F3Y22_tig00110676pilonHSYRG00205 (A0A6A2ZW90), F3Y22_tig00110674pilonHSYRG00035 (A0A6A2ZWH7), F3Y22_tig00110729pilonHSYRG00151 (A0A6A2ZWJ6), F3Y22_tig00110657pilonHSYRG00022 (A0A6A2ZWW2), F3Y22_tig00110676pilonHSYRG00294 (A0A6A2ZX31), F3Y22_tig00110683pilonHSYRG00417 (A0A6A2ZX47), F3Y22_tig00110678pilonHSYRG00417 (A0A6A2ZX70), F3Y22_tig00110678pilonHSYRG00308 (A0A6A2ZXK9), F3Y22_tig00110652pilonHSYRG00109 (A0A6A2ZXL2), F3Y22_tig00110654pilonHSYRG00027 (A0A6A2ZXQ6), F3Y22_tig00110676pilonHSYRG00305 (A0A6A2ZYH5), F3Y22_tig00110678pilonHSYRG00288 (A0A6A2ZYJ8), F3Y22_tig00110653pilonHSYRG00043 (A0A6A2ZYM6), F3Y22_tig00110637pilonHSYRG00450 (A0A6A2ZZI1), F3Y22_tig00110621pilonHSYRG00130 (A0A6A2ZZP5), F3Y22_tig00110637pilonHSYRG00344 (A0A6A3A022), F3Y22_tig00110622pilonHSYRG00040 (A0A6A3A0A5), F3Y22_tig00110647pilonHSYRG00191 (A0A6A3A0B3), F3Y22_tig00110610pilonHSYRG00818 (A0A6A3A0P6), F3Y22_tig00110621pilonHSYRG00529 (A0A6A3A184), F3Y22_tig00110610pilonHSYRG00403 (A0A6A3A1A0), F3Y22_tig00110597pilonHSYRG00373 (A0A6A3A2P3), F3Y22_tig00110597pilonHSYRG00505 (A0A6A3A2U6), F3Y22_tig00110597pilonHSYRG00755 (A0A6A3A386), F3Y22_tig00110597pilonHSYRG00816 (A0A6A3A3B0), F3Y22_tig00110602pilonHSYRG00273 (A0A6A3A3E2), F3Y22_tig00110610pilonHSYRG00260 (A0A6A3A3F2), F3Y22_tig00110597pilonHSYRG00886 (A0A6A3A3N8), F3Y22_tig00110597pilonHSYRG01149 (A0A6A3A3Q0), F3Y22_tig00110597pilonHSYRG01083 (A0A6A3A3Z3), F3Y22_tig00110597pilonHSYRG00441 (A0A6A3A3Z9), F3Y22_tig00110597pilonHSYRG01338 (A0A6A3A403), F3Y22_tig00110597pilonHSYRG01341 (A0A6A3A414), F3Y22_tig00110592pilonHSYRG00002 (A0A6A3A4A9), F3Y22_tig00110596pilonHSYRG00061 (A0A6A3A4H9), F3Y22_tig00110602pilonHSYRG00261 (A0A6A3A4J9), F3Y22_tig00110602pilonHSYRG00227 (A0A6A3A4R4), F3Y22_tig00110597pilonHSYRG01233 (A0A6A3A528), F3Y22_tig00110597pilonHSYRG01363 (A0A6A3A5D1), F3Y22_tig00110577pilonHSYRG00195 (A0A6A3A5F1), F3Y22_tig00110584pilonHSYRG00277 (A0A6A3A5T5), F3Y22_tig00110597pilonHSYRG00575 (A0A6A3A5Z9), F3Y22_tig00110569pilonHSYRG00065 (A0A6A3A6A4), F3Y22_tig00110577pilonHSYRG00008 (A0A6A3A6U7), F3Y22_tig00110562pilonHSYRG00105 (A0A6A3A6W0), F3Y22_tig00110557pilonHSYRG00369 (A0A6A3A7T3), F3Y22_tig00110557pilonHSYRG00113 (A0A6A3A808), F3Y22_tig00110584pilonHSYRG00333 (A0A6A3A831), F3Y22_tig00110556pilonHSYRG00667 (A0A6A3A8H8), F3Y22_tig00110551pilonHSYRG00088 (A0A6A3A8Y2), F3Y22_tig00110549pilonHSYRG00059 (A0A6A3A9B9), F3Y22_tig00110549pilonHSYRG00070 (A0A6A3A9C5), F3Y22_tig00110577pilonHSYRG00256 (A0A6A3A9D4), F3Y22_tig00110556pilonHSYRG00680 (A0A6A3A9E5), F3Y22_tig00110548pilonHSYRG00340 (A0A6A3A9J7), F3Y22_tig00110548pilonHSYRG00457 (A0A6A3A9R8), F3Y22_tig00110548pilonHSYRG00579 (A0A6A3A9T2), F3Y22_tig00110548pilonHSYRG00465 (A0A6A3A9W2), F3Y22_tig00110560pilonHSYRG00008 (A0A6A3AAW4), F3Y22_tig00110528pilonHSYRG00363 (A0A6A3AAW5), F3Y22_tig00110562pilonHSYRG00102 (A0A6A3AAY0), F3Y22_tig00110557pilonHSYRG00118 (A0A6A3ABC4), F3Y22_tig00110556pilonHSYRG00091 (A0A6A3ABC8), F3Y22_tig00110557pilonHSYRG00273 (A0A6A3ABK8), F3Y22_tig00110548pilonHSYRG00207 (A0A6A3ABM5), F3Y22_tig00110547pilonHSYRG00087 (A0A6A3ABZ9), F3Y22_tig00110556pilonHSYRG00658 (A0A6A3AC32), F3Y22_tig00110500pilonHSYRG00113 (A0A6A3ACB6), F3Y22_tig00110556pilonHSYRG00194 (A0A6A3ACB7), F3Y22_tig00110548pilonHSYRG01029 (A0A6A3ACK4), F3Y22_tig00110556pilonHSYRG00665 (A0A6A3AD09), F3Y22_tig00110483pilonHSYRG00472 (A0A6A3AD15), F3Y22_tig00110482pilonHSYRG00238 (A0A6A3AD75), F3Y22_tig00110503pilonHSYRG00557 (A0A6A3AD92), F3Y22_tig00110503pilonHSYRG00815 (A0A6A3ADI3), F3Y22_tig00110500pilonHSYRG00039 (A0A6A3ADL7), F3Y22_tig00110483pilonHSYRG00265 (A0A6A3AE26), F3Y22_tig00110548pilonHSYRG00430 (A0A6A3AE75), F3Y22_tig00110478pilonHSYRG00253 (A0A6A3AEJ7), F3Y22_tig00110485pilonHSYRG00077 (A0A6A3AEP0), F3Y22_tig00110548pilonHSYRG00902 (A0A6A3AEV7), F3Y22_tig00110474pilonHSYRG00264 (A0A6A3AF48), F3Y22_tig00110482pilonHSYRG00152 (A0A6A3AF86), F3Y22_tig00110483pilonHSYRG00405 (A0A6A3AF87), F3Y22_tig00110482pilonHSYRG00197 (A0A6A3AFB4), F3Y22_tig00110472pilonHSYRG00141 (A0A6A3AFB9), F3Y22_tig00110540pilonHSYRG00039 (A0A6A3AFE7), F3Y22_tig00110468pilonHSYRG00024 (A0A6A3AG55), F3Y22_tig00110474pilonHSYRG00166 (A0A6A3AG94), F3Y22_tig00110465pilonHSYRG00012 (A0A6A3AGM7), F3Y22_tig00110462pilonHSYRG00105 (A0A6A3AGU4), F3Y22_tig00110485pilonHSYRG00042 (A0A6A3AH51), F3Y22_tig00110462pilonHSYRG00423 (A0A6A3AHA1), F3Y22_tig00110467pilonHSYRG00037 (A0A6A3AHH8), F3Y22_tig00110461pilonHSYRG00168 (A0A6A3AHQ9), F3Y22_tig00110461pilonHSYRG00157 (A0A6A3AHR7), F3Y22_tig00110458pilonHSYRG00019 (A0A6A3AHS3), F3Y22_tig00110458pilonHSYRG00299 (A0A6A3AI43), F3Y22_tig00110474pilonHSYRG00084 (A0A6A3AIF9), F3Y22_tig00110462pilonHSYRG00363 (A0A6A3AIN1), F3Y22_tig00110461pilonHSYRG00133 (A0A6A3AJ28), F3Y22_tig00110467pilonHSYRG00199 (A0A6A3AJ67), F3Y22_tig00110450pilonHSYRG01205 (A0A6A3AJ86), F3Y22_tig00110458pilonHSYRG00278 (A0A6A3AJI8), F3Y22_tig00110458pilonHSYRG00452 (A0A6A3AJL1), F3Y22_tig00110461pilonHSYRG00032 (A0A6A3AJN7), F3Y22_tig00110461pilonHSYRG00123 (A0A6A3AJS9), F3Y22_tig00110435pilonHSYRG00087 (A0A6A3AJT1), F3Y22_tig00110474pilonHSYRG00227 (A0A6A3AJT5), F3Y22_tig00110462pilonHSYRG00508 (A0A6A3AKJ4), F3Y22_tig00110467pilonHSYRG00218 (A0A6A3AL49), F3Y22_tig00110437pilonHSYRG00059 (A0A6A3ALA5), F3Y22_tig00110446pilonHSYRG00013 (A0A6A3ALF1), F3Y22_tig00110435pilonHSYRG00092 (A0A6A3ALF3), F3Y22_tig00110437pilonHSYRG00067 (A0A6A3ALR7), F3Y22_tig00110462pilonHSYRG00090 (A0A6A3ALT4), F3Y22_tig00110462pilonHSYRG00456 (A0A6A3AM02), F3Y22_tig00110458pilonHSYRG00434 (A0A6A3AM31), F3Y22_tig00110418pilonHSYRG00145 (A0A6A3AM93), F3Y22_tig00110430pilonHSYRG00115 (A0A6A3AM99), F3Y22_tig00110418pilonHSYRG00273 (A0A6A3AME0), F3Y22_tig00110445pilonHSYRG00056 (A0A6A3AMU6), F3Y22_tig00110410pilonHSYRG00099 (A0A6A3AN39), F3Y22_tig00110410pilonHSYRG00100 (A0A6A3AN40), F3Y22_tig00110419pilonHSYRG00080 (A0A6A3AN94), F3Y22_tig00110402pilonHSYRG00220 (A0A6A3ANZ9), F3Y22_tig00110443pilonHSYRG00194 (A0A6A3APH6), F3Y22_tig00110435pilonHSYRG00093 (A0A6A3APQ0), F3Y22_tig00110435pilonHSYRG00102 (A0A6A3APR5), F3Y22_tig00110388pilonHSYRG00324 (A0A6A3AQ69), F3Y22_tig00110387pilonHSYRG00153 (A0A6A3AQF4), F3Y22_tig00110387pilonHSYRG00087 (A0A6A3AQH9), F3Y22_tig00110387pilonHSYRG00167 (A0A6A3AQJ5), F3Y22_tig00110429pilonHSYRG00406 (A0A6A3AQQ8), F3Y22_tig00110387pilonHSYRG00669 (A0A6A3AQY2), F3Y22_tig00110429pilonHSYRG01349 (A0A6A3ARB2), F3Y22_tig00110393pilonHSYRG00252 (A0A6A3ARP2), F3Y22_tig00110387pilonHSYRG00784 (A0A6A3AS15), F3Y22_tig00110418pilonHSYRG00271 (A0A6A3ASA8), F3Y22_tig00110383pilonHSYRG00326 (A0A6A3ASD0), F3Y22_tig00110379pilonHSYRG00044 (A0A6A3ASF4), F3Y22_tig00110377pilonHSYRG00087 (A0A6A3ASM5), F3Y22_tig00110377pilonHSYRG00123 (A0A6A3ASN4), F3Y22_tig00110374pilonHSYRG00001 (A0A6A3ASX8), F3Y22_tig00110387pilonHSYRG00086 (A0A6A3ASY0), F3Y22_tig00110387pilonHSYRG00636 (A0A6A3ATB4), F3Y22_tig00110403pilonHSYRG00216 (A0A6A3ATK1), F3Y22_tig00110387pilonHSYRG00958 (A0A6A3ATP6), F3Y22_tig00110356pilonHSYRG00128 (A0A6A3ATV2), F3Y22_tig00110356pilonHSYRG00195 (A0A6A3ATY7), F3Y22_tig00110387pilonHSYRG00107 (A0A6A3AU17), F3Y22_tig00110348pilonHSYRG00089 (A0A6A3AU39), F3Y22_tig00110348pilonHSYRG00195 (A0A6A3AU73), F3Y22_tig00110384pilonHSYRG00226 (A0A6A3AUA2), F3Y22_tig00110387pilonHSYRG00091 (A0A6A3AUX3), F3Y22_tig00110387pilonHSYRG00132 (A0A6A3AUY4), F3Y22_tig00110377pilonHSYRG00398 (A0A6A3AV78), F3Y22_tig00110384pilonHSYRG00486 (A0A6A3AVA2), F3Y22_tig00110377pilonHSYRG00299 (A0A6A3AVF0), F3Y22_tig00110387pilonHSYRG00124 (A0A6A3AVI5), F3Y22_tig00110387pilonHSYRG00147 (A0A6A3AVP4), F3Y22_tig00110387pilonHSYRG00778 (A0A6A3AW27), F3Y22_tig00110332pilonHSYRG00666 (A0A6A3AW31), F3Y22_tig00110384pilonHSYRG00064 (A0A6A3AWH8), F3Y22_tig00110383pilonHSYRG00154 (A0A6A3AWZ0), F3Y22_tig00110332pilonHSYRG00642 (A0A6A3AX19), F3Y22_tig00110384pilonHSYRG00978 (A0A6A3AX25), F3Y22_tig00110383pilonHSYRG00062 (A0A6A3AXJ0), F3Y22_tig00110372pilonHSYRG00241 (A0A6A3AXV2), F3Y22_tig00110330pilonHSYRG00096 (A0A6A3AXV9), F3Y22_tig00110332pilonHSYRG01461 (A0A6A3AY18), F3Y22_tig00110377pilonHSYRG00117 (A0A6A3AY19), F3Y22_tig00110377pilonHSYRG00229 (A0A6A3AY36), F3Y22_tig00110331pilonHSYRG00109 (A0A6A3AY65), F3Y22_tig00110328pilonHSYRG00082 (A0A6A3AY91), F3Y22_tig00110339pilonHSYRG00181 (A0A6A3AYC7), F3Y22_tig00110338pilonHSYRG00213 (A0A6A3AYQ0), F3Y22_tig00110348pilonHSYRG00334 (A0A6A3AZ02), F3Y22_tig00110346pilonHSYRG00049 (A0A6A3AZ39), F3Y22_tig00110328pilonHSYRG00422 (A0A6A3AZ94), F3Y22_tig00110342pilonHSYRG00087 (A0A6A3AZC2), F3Y22_tig00110338pilonHSYRG00071 (A0A6A3AZN4), F3Y22_tig00110325pilonHSYRG00109 (A0A6A3AZN8), F3Y22_tig00110327pilonHSYRG00054 (A0A6A3B076), F3Y22_tig00110327pilonHSYRG00009 (A0A6A3B092), F3Y22_tig00110333pilonHSYRG00013 (A0A6A3B0B0), F3Y22_tig00110332pilonHSYRG00953 (A0A6A3B0C3), F3Y22_tig00110330pilonHSYRG00027 (A0A6A3B0X3), F3Y22_tig00110332pilonHSYRG01126 (A0A6A3B2A4), F3Y22_tig00110332pilonHSYRG01462 (A0A6A3B2E2), F3Y22_tig00110330pilonHSYRG00177 (A0A6A3B2H8), F3Y22_tig00110327pilonHSYRG00085 (A0A6A3B2P7), F3Y22_tig00110330pilonHSYRG00193 (A0A6A3B2U3), F3Y22_tig00110325pilonHSYRG00012 (A0A6A3B2W3), F3Y22_tig00110303pilonHSYRG00069 (A0A6A3B325), F3Y22_tig00110324pilonHSYRG00038 (A0A6A3B386), F3Y22_tig00110328pilonHSYRG00914 (A0A6A3B3N6), F3Y22_tig00110279pilonHSYRG00058 (A0A6A3B3U1), F3Y22_tig00110279pilonHSYRG00117 (A0A6A3B441), F3Y22_tig00110319pilonHSYRG00063 (A0A6A3B457), F3Y22_tig00110294pilonHSYRG00015 (A0A6A3B4B2), F3Y22_tig00110325pilonHSYRG00039 (A0A6A3B4J6), F3Y22_tig00110259pilonHSYRG00004 (A0A6A3B546), F3Y22_tig00110264pilonHSYRG00108 (A0A6A3B5J4), F3Y22_tig00110287pilonHSYRG00059 (A0A6A3B5P2), F3Y22_tig00110253pilonHSYRG00051 (A0A6A3B5S8), F3Y22_tig00110234pilonHSYRG00184 (A0A6A3B6G1), F3Y22_tig00110223pilonHSYRG00249 (A0A6A3B6Q8), F3Y22_tig00110264pilonHSYRG00257 (A0A6A3B719), F3Y22_tig00110260pilonHSYRG00068 (A0A6A3B747), F3Y22_tig00110213pilonHSYRG00139 (A0A6A3B7M4), F3Y22_tig00110258pilonHSYRG00149 (A0A6A3B7M6), F3Y22_tig00110221pilonHSYRG00169 (A0A6A3B7Z0), F3Y22_tig00110213pilonHSYRG00306 (A0A6A3B819), F3Y22_tig00110270pilonHSYRG00165 (A0A6A3B825), F3Y22_tig00110209pilonHSYRG00172 (A0A6A3B8M3), F3Y22_tig00110270pilonHSYRG00015 (A0A6A3B8Y8), F3Y22_tig00110264pilonHSYRG00043 (A0A6A3B9A7), F3Y22_tig00110287pilonHSYRG00069 (A0A6A3B9H3), F3Y22_tig00110229pilonHSYRG00044 (A0A6A3B9W1), F3Y22_tig00110204pilonHSYRG00018 (A0A6A3B9W7), F3Y22_tig00110226pilonHSYRG00037 (A0A6A3B9W9), F3Y22_tig00110264pilonHSYRG00036 (A0A6A3B9Z7), F3Y22_tig00110213pilonHSYRG00138 (A0A6A3BA10), F3Y22_tig00110220pilonHSYRG00149 (A0A6A3BA42), F3Y22_tig00110213pilonHSYRG00291 (A0A6A3BA94), F3Y22_tig00110258pilonHSYRG00003 (A0A6A3BAL5), F3Y22_tig00110206pilonHSYRG00133 (A0A6A3BAU9), F3Y22_tig00110223pilonHSYRG00007 (A0A6A3BAW8), F3Y22_tig00110213pilonHSYRG00029 (A0A6A3BB14), F3Y22_tig00110221pilonHSYRG00025 (A0A6A3BB78), F3Y22_tig00110198pilonHSYRG00189 (A0A6A3BBC4), F3Y22_tig00110254pilonHSYRG00022 (A0A6A3BBG5), F3Y22_tig00110195pilonHSYRG00044 (A0A6A3BBR7), F3Y22_tig00110198pilonHSYRG00007 (A0A6A3BCB4), F3Y22_tig00110234pilonHSYRG00138 (A0A6A3BCB6), F3Y22_tig00110206pilonHSYRG00400 (A0A6A3BCF3), F3Y22_tig00110187pilonHSYRG00096 (A0A6A3BCW6), F3Y22_tig00110223pilonHSYRG00011 (A0A6A3BDC4), F3Y22_tig00110194pilonHSYRG00117 (A0A6A3BDM9), F3Y22_tig00110201pilonHSYRG00329 (A0A6A3BDN2), F3Y22_tig00110198pilonHSYRG00147 (A0A6A3BEF0), F3Y22_tig00110198pilonHSYRG00205 (A0A6A3BEK3), F3Y22_tig00110213pilonHSYRG00096 (A0A6A3BEK7), F3Y22_tig00110160pilonHSYRG00292 (A0A6A3BFB4), F3Y22_tig00110160pilonHSYRG00516 (A0A6A3BFE2), F3Y22_tig00110174pilonHSYRG00297 (A0A6A3BFL6), F3Y22_tig00110160pilonHSYRG00167 (A0A6A3BG50), F3Y22_tig00110201pilonHSYRG00038 (A0A6A3BG62), F3Y22_tig00110160pilonHSYRG00459 (A0A6A3BGC0), F3Y22_tig00110174pilonHSYRG00175 (A0A6A3BHK0), F3Y22_tig00110160pilonHSYRG00071 (A0A6A3BHM6), F3Y22_tig00110195pilonHSYRG00189 (A0A6A3BHQ6), F3Y22_tig00110160pilonHSYRG00291 (A0A6A3BHR7), F3Y22_tig00110198pilonHSYRG00253 (A0A6A3BHZ7), F3Y22_tig00110109pilonHSYRG00101 (A0A6A3BI40), F3Y22_tig00110160pilonHSYRG00140 (A0A6A3BI51), F3Y22_tig00110160pilonHSYRG00253 (A0A6A3BI79), F3Y22_tig00110195pilonHSYRG00105 (A0A6A3BIA6), F3Y22_tig00110183pilonHSYRG00110 (A0A6A3BIL5), F3Y22_tig00110118pilonHSYRG00104 (A0A6A3BIN6), F3Y22_tig00110194pilonHSYRG00125 (A0A6A3BIW6), F3Y22_tig00110194pilonHSYRG00140 (A0A6A3BIX3), F3Y22_tig00110187pilonHSYRG00020 (A0A6A3BJ11), F3Y22_tig00110114pilonHSYRG00647 (A0A6A3BJ23), F3Y22_tig00110065pilonHSYRG00283 (A0A6A3BJ51), F3Y22_tig00110186pilonHSYRG00078 (A0A6A3BJC4), F3Y22_tig00110163pilonHSYRG00214 (A0A6A3BJG8), F3Y22_tig00110162pilonHSYRG00058 (A0A6A3BJL5), F3Y22_tig00110109pilonHSYRG00155 (A0A6A3BJP6), F3Y22_tig00110114pilonHSYRG00243 (A0A6A3BJS0), F3Y22_tig00110084pilonHSYRG00010 (A0A6A3BJW0), F3Y22_tig00110020pilonHSYRG00150 (A0A6A3BLH9), F3Y22_tig00110020pilonHSYRG00476 (A0A6A3BM10), F3Y22_tig00110159pilonHSYRG00211 (A0A6A3BM43), F3Y22_tig00110044pilonHSYRG00058 (A0A6A3BMB2), F3Y22_tig00110044pilonHSYRG00262 (A0A6A3BMN3), F3Y22_tig00110053pilonHSYRG00108 (A0A6A3BN50), F3Y22_tig00110019pilonHSYRG00024 (A0A6A3BNC3), F3Y22_tig00110015pilonHSYRG00036 (A0A6A3BNT7), F3Y22_tig00110020pilonHSYRG00492 (A0A6A3BQ90), F3Y22_tig00109972pilonHSYRG00220 (A0A6A3BQI1), F3Y22_tig00109987pilonHSYRG00217 (A0A6A3BQL9), F3Y22_tig00109972pilonHSYRG00424 (A0A6A3BQV6), F3Y22_tig00109972pilonHSYRG00270 (A0A6A3BRE6), F3Y22_tig00109972pilonHSYRG00094 (A0A6A3BRQ2), F3Y22_tig00109972pilonHSYRG00476 (A0A6A3BRR1), F3Y22_tig00110020pilonHSYRG00141 (A0A6A3BS17), F3Y22_tig00109957pilonHSYRG00148 (A0A6A3BSL0), F3Y22_tig00110020pilonHSYRG00329 (A0A6A3BSQ0), F3Y22_tig00109992pilonHSYRG00036 (A0A6A3BTE7), F3Y22_tig00109972pilonHSYRG00309 (A0A6A3BTH0), F3Y22_tig00109923pilonHSYRG00067 (A0A6A3BTH1), F3Y22_tig00109991pilonHSYRG00026 (A0A6A3BTH2), F3Y22_tig00109924pilonHSYRG00103 (A0A6A3BTH6), F3Y22_tig00109926pilonHSYRG00089 (A0A6A3BUZ5), F3Y22_tig00109987pilonHSYRG00144 (A0A6A3BV41), F3Y22_tig00109924pilonHSYRG00021 (A0A6A3BVA3), F3Y22_tig00018586pilonHSYRG00029 (A0A6A3BVB6), F3Y22_tig00109971pilonHSYRG00036 (A0A6A3BVC0), F3Y22_tig00109972pilonHSYRG00323 (A0A6A3BWF9), F3Y22_tig00015910pilonHSYRG00024 (A0A6A3BXB2), F3Y22_tig00016106pilonHSYRG00012 (A0A6A3BXQ7), F3Y22_tig00018040pilonHSYRG00012 (A0A6A3BY76), F3Y22_tig00018903pilonHSYRG00010 (A0A6A3BYP4), F3Y22_tig00014408pilonHSYRG00009 (A0A6A3BYY8), F3Y22_tig00016725pilonHSYRG00090 (A0A6A3BYZ2), F3Y22_tig00015910pilonHSYRG00049 (A0A6A3BZT0), F3Y22_tig00013960pilonHSYRG00102 (A0A6A3C080), F3Y22_tig00015395pilonHSYRG00012 (A0A6A3C0C4), F3Y22_tig00018191pilonHSYRG00024 (A0A6A3C0U5), F3Y22_tig00013680pilonHSYRG00066 (A0A6A3C106), F3Y22_tig00013960pilonHSYRG00161 (A0A6A3C107), F3Y22_tig00017701pilonHSYRG00001 (A0A6A3C180), F3Y22_tig00013680pilonHSYRG00074 (A0A6A3C1B8), F3Y22_tig00013960pilonHSYRG00372 (A0A6A3C1B9), F3Y22_tig00014083pilonHSYRG00005 (A0A6A3C1Y8), F3Y22_tig00013386pilonHSYRG00088 (A0A6A3C1Z1), F3Y22_tig00013285pilonHSYRG00159 (A0A6A3C259), F3Y22_tig00014370pilonHSYRG00048 (A0A6A3C263), F3Y22_tig00012420pilonHSYRG00015 (A0A6A3C2L4), F3Y22_tig00014773pilonHSYRG00050 (A0A6A3C2W4), F3Y22_tig00014064pilonHSYRG00067 (A0A6A3C2X1), F3Y22_tig00015529pilonHSYRG00019 (A0A6A3C369), F3Y22_tig00015498pilonHSYRG00084 (A0A6A3C3A9), F3Y22_tig00015342pilonHSYRG00005 (A0A6A3C3P7), F3Y22_tig00014304pilonHSYRG00105 (A0A6A3C3R8), F3Y22_tig00015101pilonHSYRG00002 (A0A6A3C439), F3Y22_tig00011820pilonHSYRG00008 (A0A6A3C492), F3Y22_tig00013960pilonHSYRG00294 (A0A6A3C4P3), F3Y22_tig00013680pilonHSYRG00026 (A0A6A3C5A1), F3Y22_tig00012180pilonHSYRG00004 (A0A6A3C5G6), F3Y22_tig00010263pilonHSYRG00030 (A0A6A3C5P1), F3Y22_tig00012484pilonHSYRG00007 (A0A6A3C5Y1), F3Y22_tig00011718pilonHSYRG00147 (A0A6A3C5Z5), F3Y22_tig00009796pilonHSYRG00012 (A0A6A3C6I0), F3Y22_tig00009023pilonHSYRG00050 (A0A6A3C6U0), F3Y22_tig00012523pilonHSYRG00117 (A0A6A3C6V2), F3Y22_tig00013285pilonHSYRG00071 (A0A6A3C700), F3Y22_tig00009023pilonHSYRG00213 (A0A6A3C716), F3Y22_tig00013386pilonHSYRG00132 (A0A6A3C771), F3Y22_tig00013285pilonHSYRG00264 (A0A6A3C7D0), F3Y22_tig00008957pilonHSYRG00114 (A0A6A3C7W7), F3Y22_tig00012523pilonHSYRG00101 (A0A6A3C809), F3Y22_tig00011761pilonHSYRG00066 (A0A6A3C841), F3Y22_tig00009942pilonHSYRG00143 (A0A6A3C858), F3Y22_tig00009547pilonHSYRG00007 (A0A6A3C8K8), F3Y22_tig00009023pilonHSYRG00053 (A0A6A3C8X5), F3Y22_tig00012370pilonHSYRG00211 (A0A6A3C937), F3Y22_tig00010968pilonHSYRG00195 (A0A6A3C995), F3Y22_tig00008957pilonHSYRG00070 (A0A6A3C998), F3Y22_tig00008957pilonHSYRG00110 (A0A6A3C9V5)
  More genes: F3Y22_tig00007227pilonHSYRG00003 (A0A6A3CAN4), F3Y22_tig00010263pilonHSYRG00146 (A0A6A3CAP8), F3Y22_tig00010533pilonHSYRG00212 (A0A6A3CAZ9), F3Y22_tig00007895pilonHSYRG00042 (A0A6A3CBA2), F3Y22_tig00010271pilonHSYRG00022 (A0A6A3CBH0), F3Y22_tig00008007pilonHSYRG00016 (A0A6A3CBJ1), F3Y22_tig00007361pilonHSYRG00008 (A0A6A3CBZ2), F3Y22_tig00006858pilonHSYRG00004 (A0A6A3CCE8), F3Y22_tig00005939pilonHSYRG00145 (A0A6A3CCN2), F3Y22_tig00006613pilonHSYRG00027 (A0A6A3CCP8), F3Y22_tig00005929pilonHSYRG00026 (A0A6A3CCT1), F3Y22_tig00006666pilonHSYRG00042 (A0A6A3CCU4), F3Y22_tig00005856pilonHSYRG00052 (A0A6A3CDA9), F3Y22_tig00008843pilonHSYRG00068 (A0A6A3CDB8), F3Y22_tig00009009pilonHSYRG00141 (A0A6A3CDC5), F3Y22_tig00006570pilonHSYRG00032 (A0A6A3CDD2), F3Y22_tig00005712pilonHSYRG00061 (A0A6A3CDG1), F3Y22_tig00009009pilonHSYRG00212 (A0A6A3CDH5), F3Y22_tig00005465pilonHSYRG00051 (A0A6A3CDR5), F3Y22_tig00006230pilonHSYRG00021 (A0A6A3CDU0), F3Y22_tig00008289pilonHSYRG00077 (A0A6A3CDY5), F3Y22_tig00005929pilonHSYRG00035 (A0A6A3CE86), F3Y22_tig00008145pilonHSYRG00004 (A0A6A3CEB1), F3Y22_tig00005459pilonHSYRG00349 (A0A6A3CEI2), F3Y22_tig00005924pilonHSYRG00012 (A0A6A3CEI9), F3Y22_tig00007475pilonHSYRG00011 (A0A6A3CEJ2), F3Y22_tig00005929pilonHSYRG00116 (A0A6A3CEM7), F3Y22_tig00005856pilonHSYRG00016 (A0A6A3CEP9), F3Y22_tig00008145pilonHSYRG00111 (A0A6A3CEX9), F3Y22_tig00005465pilonHSYRG00015 (A0A6A3CF12), F3Y22_tig00005265pilonHSYRG00009 (A0A6A3CGE8), F3Y22_tig00005406pilonHSYRG00030 (A0A6A3CGH8), F3Y22_tig00004810pilonHSYRG00044 (A0A6A3CGV7), F3Y22_tig00004111pilonHSYRG00025 (A0A6A3CGW3), F3Y22_tig00005946pilonHSYRG00018 (A0A6A3CHH7), F3Y22_tig00004661pilonHSYRG00001 (A0A6A3CHJ4), F3Y22_tig00004111pilonHSYRG00037 (A0A6A3CHM4), F3Y22_tig00004630pilonHSYRG00116 (A0A6A3CHN3), F3Y22_tig00004779pilonHSYRG00148 (A0A6A3CI09), F3Y22_tig00004205pilonHSYRG00020 (A0A6A3CIE0), F3Y22_tig00005465pilonHSYRG00008 (A0A6A3CIN5), F3Y22_tig00005856pilonHSYRG00021 (A0A6A3CIQ5), F3Y22_tig00004004pilonHSYRG00117 (A0A6A3CIV3), F3Y22_tig00004072pilonHSYRG00070 (A0A6A3CJ08), F3Y22_tig00005856pilonHSYRG00115 (A0A6A3CJ66), F3Y22_tig00004004pilonHSYRG00127 (A0A6A3CJV8), F3Y22_tig00004041pilonHSYRG00013 (A0A6A3CK71), F3Y22_tig00003725pilonHSYRG00098 (A0A6A3CKE7), F3Y22_tig00003041pilonHSYRG00956 (A0A6A3CL91), F3Y22_tig00003715pilonHSYRG00253 (A0A6A3CLA2), F3Y22_tig00003715pilonHSYRG00037 (A0A6A3CLK8), F3Y22_tig00004797pilonHSYRG00046 (A0A6A3CLP2), F3Y22_tig00004111pilonHSYRG00045 (A0A6A3CMQ8), F3Y22_tig00004502pilonHSYRG00047 (A0A6A3CMU0), F3Y22_tig00003041pilonHSYRG00871 (A0A6A3CN32), F3Y22_tig00002919pilonHSYRG00191 (A0A6A3CN44), F3Y22_tig00002919pilonHSYRG00271 (A0A6A3CN89), F3Y22_tig00003041pilonHSYRG01367 (A0A6A3CNC1), F3Y22_tig00003041pilonHSYRG01429 (A0A6A3CNF7), F3Y22_tig00002919pilonHSYRG00082 (A0A6A3CNT4), F3Y22_tig00004013pilonHSYRG00173 (A0A6A3CP50), F3Y22_tig00003840pilonHSYRG00010 (A0A6A3CP66), F3Y22_tig00002890pilonHSYRG00047 (A0A6A3CPC8), F3Y22_tig00002840pilonHSYRG01333 (A0A6A3CPM1), F3Y22_tig00002840pilonHSYRG00488 (A0A6A3CPR9), F3Y22_tig00002793pilonHSYRG00244 (A0A6A3CQ69), F3Y22_tig00003041pilonHSYRG01080 (A0A6A3CRN5), F3Y22_tig00002237pilonHSYRG00564 (A0A6A3CRX1), F3Y22_tig00003041pilonHSYRG01436 (A0A6A3CS87), F3Y22_tig00002840pilonHSYRG01401 (A0A6A3CSC9), F3Y22_tig00003041pilonHSYRG01172 (A0A6A3CSP2), F3Y22_tig00003041pilonHSYRG01491 (A0A6A3CT48), F3Y22_tig00002655pilonHSYRG00035 (A0A6A3CT79), F3Y22_tig00001825pilonHSYRG00064 (A0A6A3CU15), F3Y22_tig00002237pilonHSYRG00177 (A0A6A3CU93), F3Y22_tig00002866pilonHSYRG00029 (A0A6A3CUG5), F3Y22_tig00001478pilonHSYRG00427 (A0A6A3CV97), F3Y22_tig00002840pilonHSYRG01110 (A0A6A3CVA9), F3Y22_tig00002840pilonHSYRG00369 (A0A6A3CVE4), F3Y22_tig00002840pilonHSYRG00707 (A0A6A3CVM3), F3Y22_tig00002840pilonHSYRG01468 (A0A6A3CWA9), F3Y22_tig00001120pilonHSYRG00349 (A0A6A3CWD3), F3Y22_tig00002684pilonHSYRG00051 (A0A6A3CWK4), F3Y22_tig00000913pilonHSYRG00025 (A0A6A3CX73), F3Y22_tig00000778pilonHSYRG00052 (A0A6A3CXE4), F3Y22_tig00001644pilonHSYRG00561 (A0A6A3CXE5), F3Y22_tig00000778pilonHSYRG00103 (A0A6A3CXH2), F3Y22_tig00002511pilonHSYRG00111 (A0A6A3CXJ0), F3Y22_tig00002511pilonHSYRG00318 (A0A6A3CXL3), F3Y22_tig00002237pilonHSYRG01872 (A0A6A3CYJ1), F3Y22_tig00000662pilonHSYRG00005 (A0A6A3D000), F3Y22_tig00001728pilonHSYRG00122 (A0A6A3D010), F3Y22_tig00000778pilonHSYRG00366 (A0A6A3D0T1), F3Y22_tig00000405pilonHSYRG00062 (A0A6A3D152), F3Y22_tig00001349pilonHSYRG00038 (A0A6A3D1F4), F3Y22_tig00001349pilonHSYRG00098 (A0A6A3D1P0), F3Y22_tig00001120pilonHSYRG00408 (A0A6A3D1P8), F3Y22_tig00000326pilonHSYRG00005 (A0A6A3D2B0), F3Y22_tig00000991pilonHSYRG00033 (A0A6A3D302), F3Y22_tig00000477pilonHSYRG00519 (A0A6A3D384), F3Y22_tig00000002pilonHSYRG00069 (A0A6A3D3I4), F3Y22_tig00000002pilonHSYRG00010 (A0A6A3D3V9), F3Y22_tig00000715pilonHSYRG00298 (A0A6A3D4L3), F3Y22_tig00000765pilonHSYRG00004 (A0A6A3D4T6), F3Y22_tig00000477pilonHSYRG00076 (A0A6A3D571), F3Y22_tig00000132pilonHSYRG00033 (A0A6A3D672), F3Y22_tig00000340pilonHSYRG00504 (A0A6A3D6D4), F3Y22_tig00000340pilonHSYRG00567 (A0A6A3D6G1), F3Y22_tig00000340pilonHSYRG01498 (A0A6A3D737), F3Y22_tig00000340pilonHSYRG00143 (A0A6A3D7S6), F3Y22_tig00000218pilonHSYRG00260 (A0A6A3D7Y1), F3Y22_tig00000340pilonHSYRG00688 (A0A6A3D894), F3Y22_tig00000340pilonHSYRG01546 (A0A6A3D8S0), F3Y22_tig00000329pilonHSYRG00233 (A0A6A3D930), F3Y22_tig00000329pilonHSYRG00347 (A0A6A3D951), F3Y22_tig00000340pilonHSYRG01552 (A0A6A3D954), F3Y22_tig00000003pilonHSYRG00147 (A0A6A3DAL4), F3Y22_tig00000132pilonHSYRG00133 (A0A6A3DAQ5), F3Y22_tig00000002pilonHSYRG00024 (A0A6A3DB72)
